One subsystem of Candida_intermedia (sint-GEM), a genome-scale metabolic model of Sungouiella intermedia: 19 reactions and 11 genes.

1. aldehyde dehydrogenase (3-aminopropanal, NAD), EC 1.2.1.3
   3-aminopropanal + H2O + NAD -> beta-alanine + 2 H+ + NADH  (cytoplasm)
   Genes: YMR110C [Candida_intermedia@Seq_5250] or YMR170C [Candida_intermedia@Seq_3263]
   Evidence: PMID 12586697
   MetaNetX MNXR95748

2. acetaldehyde dehydrogenase, EC 1.2.1.3
   acetaldehyde + H2O + NAD -> acetate + H+ + NADH  (cytoplasm)
   Genes: YMR110C [Candida_intermedia@Seq_5250] or YMR170C [Candida_intermedia@Seq_3263] or YER073W [Candida_intermedia@Seq_3997]
   KEGG R00711; MetaNetX MNXR95750

3. 2-aminoadipate transaminase, EC 2.6.1.39, 2.6.1.57, 2.6.1.7
   2-oxoadipic acid + L-glutamate <-> 2-oxoglutarate + L-2-aminoadipate  (cytoplasm)
   Genes: YER152C [Candida_intermedia@Seq_3845] or YGL202W [Candida_intermedia@Seq_4947] or YJL060W [Candida_intermedia@Seq_650]
   Evidence: PMID 10714900, 19342587
   KEGG R01939; MetaNetX MNXR95160

4. aspartate transaminase, EC 2.6.1.1
   2-oxoglutarate + L-aspartate <-> L-glutamate + oxaloacetate  (cytoplasm)
   Genes: YLR027C [Candida_intermedia@Seq_4704] or YKL106W [Candida_intermedia@Seq_985]
   Evidence: PMID 1859361
   KEGG R00355; MetaNetX MNXR96079

5. histidinol-phosphate transaminase, EC 2.6.1.9
   3-(imidazol-4-yl)-2-oxopropyl dihydrogen phosphate + L-glutamate -> 2-oxoglutarate + L-histidinol phosphate  (cytoplasm)
   Genes: YIL116W [Candida_intermedia@Seq_535]
   KEGG R03243; MetaNetX MNXR95852

6. L-erythro-4-hydroxyglutamate:2-oxoglutarate aminotransferase, EC 2.6.1.1
   2-oxoglutarate + erythro-4-hydroxy-L-glutamic acid -> 4-hydroxy-2-oxoglutarate + L-glutamate  (cytoplasm)
   Genes: YLR027C [Candida_intermedia@Seq_4704]
   MetaNetX MNXR97908

7. phenylalanine transaminase, EC 2.6.1.39, 2.6.1.57
   2-oxoglutarate + L-phenylalanine <-> keto-phenylpyruvate + L-glutamate  (cytoplasm)
   Genes: YGL202W [Candida_intermedia@Seq_4947]
   Evidence: PMID 9491082, 9491083
   KEGG R00694; MetaNetX MNXR102631

8. phenylpyruvate decarboxylase, EC 4.1.1.43
   H+ + keto-phenylpyruvate -> carbon dioxide + phenylacetaldehyde  (cytoplasm)
   Genes: YDR380W [Candida_intermedia@Seq_503]
   Evidence: PMID 12902239
   KEGG R01377; MetaNetX MNXR103152

9. aldehyde dehydrogenase (phenylacetaldehyde, NAD), EC 1.2.1.3
   H2O + NAD + phenylacetaldehyde -> 2 H+ + NADH + phenylacetic acid  (cytoplasm)
   Genes: YMR170C [Candida_intermedia@Seq_3263]
   Evidence: PMID 8801420
   KEGG R02536; MetaNetX MNXR95743

10. phenylalanine transaminase, EC 2.6.1.57, 2.6.1.7
   L-phenylalanine + pyruvate <-> keto-phenylpyruvate + L-alanine  (cytoplasm)
   Genes: YHR137W [Candida_intermedia@Seq_3641]
   Evidence: PMID 9491082, 9491083
   KEGG R00694; MetaNetX MNXR102631

11. tryptophan transaminase, EC 2.6.1.57, 2.6.1.7
   keto-phenylpyruvate + L-tryptophan -> indole-3-pyruvate + L-phenylalanine  (cytoplasm)
   Genes: YHR137W [Candida_intermedia@Seq_3641]
   Evidence: PMID 9491082, 9491083
   KEGG R00684; MetaNetX MNXR104947

12. tyrosine transaminase, EC 2.6.1.57, 2.6.1.7
   3-(4-hydroxyphenyl)pyruvate + L-alanine <-> L-tyrosine + pyruvate  (cytoplasm)
   Genes: YHR137W [Candida_intermedia@Seq_3641]
   Evidence: PMID 9491082, 9491083
   KEGG R00734; MetaNetX MNXR105000

13. tyrosine transaminase, EC 2.6.1.39, 2.6.1.57
   3-(4-hydroxyphenyl)pyruvate + L-glutamate <-> 2-oxoglutarate + L-tyrosine  (cytoplasm)
   Genes: YGL202W [Candida_intermedia@Seq_4947]
   Evidence: PMID 9491082, 9491083
   KEGG R00734; MetaNetX MNXR105000

14. tryptophan transaminase, EC 2.6.1.39, 2.6.1.57
   2-oxoglutarate + L-tryptophan -> indole-3-pyruvate + L-glutamate  (cytoplasm)
   Genes: YGL202W [Candida_intermedia@Seq_4947]
   Evidence: PMID 9491082, 9491083
   KEGG R00684; MetaNetX MNXR104947

15. aspartate transaminase, EC 2.6.1.1
   L-glutamate + oxaloacetate -> 2-oxoglutarate + L-aspartate  (mitochondrion)
   Genes: YKL106W [Candida_intermedia@Seq_985]
   Evidence: PMID 1482685
   KEGG R00355; MetaNetX MNXR96079

16. L-erythro-4-hydroxyglutamate:2-oxoglutarate aminotransferase, EC 2.6.1.1
   2-oxoglutarate + erythro-4-hydroxy-L-glutamic acid -> 4-hydroxy-2-oxoglutarate + L-glutamate  (mitochondrion)
   Genes: YKL106W [Candida_intermedia@Seq_985]
   MetaNetX MNXR97908

17. aspartate transaminase, EC 2.6.1.1
   2-oxoglutarate + L-aspartate <-> L-glutamate + oxaloacetate  (peroxisome)
   Genes: YLR027C [Candida_intermedia@Seq_4704]
   Evidence: PMID 9288922
   KEGG R00355; MetaNetX MNXR96079

18. tyrosine transaminase, EC 2.6.1.1
   3-(4-hydroxyphenyl)pyruvate + L-glutamate -> 2-oxoglutarate + L-tyrosine  (peroxisome)
   Genes: YLR027C [Candida_intermedia@Seq_4704]
   KEGG R00734; MetaNetX MNXR105000

19. L-erythro-4-hydroxyglutamate:2-oxoglutarate aminotransferase, EC 2.6.1.1
   2-oxoglutarate + erythro-4-hydroxy-L-glutamic acid -> 4-hydroxy-2-oxoglutarate + L-glutamate  (peroxisome)
   Genes: YLR027C [Candida_intermedia@Seq_4704]
   MetaNetX MNXR97908

Genes: YER152C, YGL202W, YJL060W, YMR110C, YMR170C, YLR027C, YKL106W, YIL116W, YDR380W, YER073W, YHR137W

Subsystem: Phenylalanine metabolism